L-asparagine biosynthesis in Clostridium sulfidigenes

Class: Amino-acid biosynthesis. Proteins placed by automatic annotation (unreviewed entries).

Sub-pathway: L-asparagine from L-aspartate (ammonia route)
Step 1 of 1: aspartate--ammonia ligase (EC 6.3.1.1). Genes: asnA (IO99_10240, A0A084JBB9)
  L-aspartate + NH4(+) + ATP = L-asparagine + AMP + diphosphate + H(+) [RHEA:11372]
